UDP-N-acetyl-alpha-D-glucosamine biosynthesis in Methylophilales bacterium MBRS-H7

Class: Nucleotide-sugar biosynthesis. Proteins placed by automatic annotation (unreviewed entries).

Sub-pathway: UDP-N-acetyl-alpha-D-glucosamine from N-acetyl-alpha-D-glucosamine 1-phosphate
Step 1 of 1: UDP-N-acetylglucosamine diphosphorylase (EC 2.7.7.23); glucosamine-1-phosphate N-acetyltransferase (EC 2.3.1.157). Genes: glmU (VI33_03475, A0A0H4IXV0)
  N-acetyl-alpha-D-glucosamine 1-phosphate + UTP + H(+) = UDP-N-acetyl-alpha-D-glucosamine + diphosphate [RHEA:13509]
  alpha-D-glucosamine 1-phosphate + acetyl-CoA = N-acetyl-alpha-D-glucosamine 1-phosphate + CoA + H(+) [RHEA:13725]
